Tetrahydrofolate interconversion in Bacillus gobiensis

Class: One-carbon metabolism. Proteins placed by automatic annotation (unreviewed entries).

Member: glycine hydroxymethyltransferase (EC 2.1.2.1). Genes: glyA (AM592_14950, A0A0M4FT01), glyA (AM592_22730, A0A0M4FVE8)
  (6R)-5,10-methylene-5,6,7,8-tetrahydrofolate + glycine + H2O = (6S)-5,6,7,8-tetrahydrofolate + L-serine [RHEA:15481]
Member: methylenetetrahydrofolate dehydrogenase (NADP(+)) (EC 1.5.1.5); methenyltetrahydrofolate cyclohydrolase (EC 3.5.4.9). Genes: folD (AM592_08135, A0A0M4FQQ8)
  (6R)-5,10-methylene-5,6,7,8-tetrahydrofolate + NADP(+) = (6R)-5,10-methenyltetrahydrofolate + NADPH [RHEA:22812]
  (6R)-5,10-methenyltetrahydrofolate + H2O = (6R)-10-formyltetrahydrofolate + H(+) [RHEA:23700]
Other members. Genes: AM592_03180 (A0A0M5JL76)
